A KEGG organism pathway
Organism: Mycobacterium ulcerans (Prokaryotes > Bacteria > Actinomycetota > Mycobacterium)
The steps and any description are KEGG's general ones. This genome's genes are matched to them by orthology.

## Reactions
  Cholesterol => Cholest-4-en-3-one. Cholesterol + Oxygen <=> Cholest-4-en-3-one + Hydrogen peroxide (R01459, EC 1.1.3.6). Catalysed by cholesterol oxidase: choD (MUL_0903), choD_1 (MUL_3749).
  Cholest-4-en-3-one => Delta4-Dafachronic acid. Cholest-4-en-3-one + 6 Reduced ferredoxin + 6 H+ + 3 Oxygen <=> Delta4-Dafachronic acid + 6 Oxidized ferredoxin + 4 H2O (R11357, EC 1.14.15.29). Catalysed by cholest-4-en-3-one 26-monooxygenase: cyp125A7 (MUL_4106).
  Androstenedione => Androsta-1,4-diene-3,17-dione. Androstenedione + Acceptor <=> Androsta-1,4-diene-3,17-dione + Reduced acceptor (R09884, EC 1.3.99.4). Catalysed by 3-oxosteroid 1-dehydrogenase: MUL_4098, MUL_0346.
  Androsta-1,4-diene-3,17-dione => 9alpha-Hydroxyandrosta-1,4-diene-3,17-dione. Androsta-1,4-diene-3,17-dione + 2 Reduced ferredoxin + 2 H+ + Oxygen <=> 9alpha-Hydroxyandrosta-1,4-diene-3,17-dione + 2 Oxidized ferredoxin + H2O (R09860, EC 1.14.15.30). Catalysed by 3-ketosteroid 9alpha-monooxygenase subunit A: MUL_4089, MUL_2161; 3-ketosteroid 9alpha-monooxygenase subunit B: hmp (MUL_4142).
  3-Hydroxy-9,10-secoandrosta-1,3,5(10)-triene-9,17-dione => 3,4-Dihydroxy-9,10-secoandrosta-1,3,5(10)-triene-9,17-dione. 3-Hydroxy-9,10-secoandrosta-1,3,5(10)-triene-9,17-dione + Reduced FMN + Oxygen <=> 3,4-Dihydroxy-9,10-secoandrosta-1,3,5(10)-triene-9,17-dione + FMN + H2O (R09819, EC 1.14.14.12). Catalysed by 3-hydroxy-9,10-secoandrosta-1,3,5(10)-triene-9,17-dione monooxygenase: MUL_4141, MUL_2707; 3-hydroxy-9,10-secoandrosta-1,3,5(10)-triene-9,17-dione monooxygenase reductase component: MUL_4138.
  3,4-Dihydroxy-9,10-secoandrosta-1,3,5(10)-triene-9,17-dione => 3-Hydroxy-5,9,17-trioxo-4,5:9,10-disecoandrosta-1(10),2-dien-4-oate. 3,4-Dihydroxy-9,10-secoandrosta-1,3,5(10)-triene-9,17-dione + Oxygen <=> 3-Hydroxy-5,9,17-trioxo-4,5:9,10-disecoandrosta-1(10),2-dien-4-oate (R04597, EC 1.13.11.25). Catalysed by 3,4-dihydroxy-9,10-secoandrosta-1,3,5(10)-triene-9,17-dione 4,5-dioxygenase: bphC (MUL_4139).
  3-Hydroxy-5,9,17-trioxo-4,5:9,10-disecoandrosta-1(10),2-dien-4-oate => 3-[(3aS,4S,7aS)-7a-Methyl-1,5-dioxo-octahydro-1H-inden-4-yl]propanoate. 3-Hydroxy-5,9,17-trioxo-4,5:9,10-disecoandrosta-1(10),2-dien-4-oate + H2O <=> 3-[(3aS,4S,7aS)-7a-Methyl-1,5-dioxo-octahydro-1H-inden-4-yl]propanoate + (2Z,4Z)-2-Hydroxyhexa-2,4-dienoate (R09883, EC 3.7.1.17). Catalysed by 4,5:9,10-diseco-3-hydroxy-5,9,17-trioxoandrosta-1(10),2-diene-4-oate hydrolase: bphD (MUL_4140).
  3-[(3aS,4S,7aS)-7a-Methyl-1,5-dioxo-octahydro-1H-inden-4-yl]propanoate => 3-[(3aS,4S,7aS)-7a-Methyl-1,5-dioxo-octahydro-1H-inden-4-yl]propanoyl-CoA. ATP + 3-[(3aS,4S,7aS)-7a-Methyl-1,5-dioxo-octahydro-1H-inden-4-yl]propanoate + CoA <=> AMP + Diphosphate + 3-[(3aS,4S,7aS)-7a-Methyl-1,5-dioxo-octahydro-1H-inden-4-yl]propanoyl-CoA (R10769, EC 6.2.1.41). Catalysed by HIP---CoA ligase: fadD3 (MUL_4126).
  Cholest-4-en-3-one => (25R)-3-Oxocholest-4-en-26-oate. Cholest-4-en-3-one + 6 Reduced [2Fe-2S] ferredoxin + 3 Oxygen <=> (25R)-3-Oxocholest-4-en-26-oate + 6 Oxidized [2Fe-2S] ferredoxin + 4 H2O (R11361, EC 1.14.15.28). Catalysed by cholest-4-en-3-one 26-monooxygenase: cyp142A3 (MUL_4077).
  Cholesterol => Cholest-4-en-3-one. Cholesterol + NAD+ <=> Cholest-4-en-3-one + NADH + H+ (R09920, EC 1.1.1.145, 5.3.3.1). Catalysed by 3beta-hydroxy-Delta5-steroid dehydrogenase / steroid Delta-isomerase: MUL_0172.
  5alpha-Androstane-3,17-dione => Androstenedione. 5alpha-Androstane-3,17-dione + Acceptor <=> Androstenedione + Reduced acceptor (R01834, EC 1.3.99.5). Catalysed by 3-oxo-5alpha-steroid 4-dehydrogenase: MUL_4900, MUL_3063.
  5-Androstene-3,17-dione <=> Androstenedione (R09955, EC 5.3.3.1). Catalysed by steroid Delta-isomerase: MUL_0195, MUL_0468, MUL_4084.

Name of this pathway: Steroid degradation - Mycobacterium ulcerans
KEGG pathway mul00984
Class: Metabolism > Xenobiotics biodegradation and metabolism
